Pathway: Flagellar assembly - Jeotgalibacillus malaysiensis
KEGG pathway jeo02040
Organism: Jeotgalibacillus malaysiensis (Prokaryotes > Bacteria > Bacilli > Jeotgalibacillus)
The steps and any description are KEGG's general ones. This genome's genes are matched to them by orthology.
Class: Cellular Processes > Cell motility

[Genes]
* JMA_16750: flagellar basal-body rod protein FlgB [K02387]
* JMA_16760: flagellar basal-body rod protein FlgC [K02388]
* JMA_16850: flagellar basal-body rod modification protein FlgD [K02389]
* JMA_16870: flagellar hook protein FlgE [K02390]
* JMA_29960: flagellar basal-body rod protein FlgF [K02391]
* JMA_29950: flagellar basal-body rod protein FlgG [K02392]
* JMA_28310: flagellar hook-associated protein 1 [K02396]
* JMA_28300: flagellar hook-associated protein 3 FlgL [K02397]
* JMA_28380: negative regulator of flagellin synthesis FlgM [K02398]
* JMA_16980: flagellar biosynthesis protein FlhA [K02400]
* JMA_16970: flagellar biosynthesis protein FlhB [K02401]
* JMA_17060: RNA polymerase sigma factor FliA [K02405]
* JMA_44410: hypothetical protein [K02406]
* JMA_28150: flagellar hook-associated protein 2 [K02407]
* JMA_16770: flagellar hook-basal body complex protein FliE [K02408]
* JMA_16780: flagellar M-ring protein FliF [K02409]
* JMA_16790: flagellar motor switch protein FliG [K02410]
* JMA_16800: flagellar assembly protein FliH [K02411]
* JMA_16810: ATP synthase [K02412; EC 7.4.2.8]
* JMA_16820: flagellar protein FliJ [K02413]
* JMA_16840: flagellar hook-length control protein FliK [K02414]
* JMA_16890: flagellar protein FliL [K02415]
* JMA_16900: flagellar motor switch protein FliM [K02416]
* JMA_16910: flagellar motor switch protein FliN [K02417]
* JMA_16930: flagellar protein FliO/FliZ [K02418]
* JMA_16940: flagellar biosynthesis protein FliP [K02419]
* JMA_16950: flagellar biosynthesis protein FliQ [K02420]
* JMA_16960: flagellar biosynthesis protein FliR [K02421]
* JMA_28130: flagellar protein FliT [K02423]
* JMA_07620: hypothetical protein [K02424]
* JMA_24900: flagellar motor protein MotP [K02556]
* JMA_21700: RNA polymerase primary sigma factor [K03086]
